A KEGG organism pathway
Organism: Acinetobacter zhairuonensis (Prokaryotes > Bacteria > other Gammaproteobacteria > Acinetobacter)
The steps and any description are KEGG's general ones. This genome's genes are matched to them by orthology.
Only part of this genome's gene assignments is listed here.

Reactions
D-Glucose 1-phosphate => UDP-glucose. UTP + D-Glucose 1-phosphate <=> Diphosphate + UDP-glucose (R00289, EC 2.7.7.9). Catalysed by UTP--glucose-1-phosphate uridylyltransferase: galU (ACJQW4_04810).

Name of this pathway: Starch and sucrose metabolism - Acinetobacter zhairuonensis
KEGG pathway azu00500
Class: Metabolism > Carbohydrate metabolism
